Organism: Fragaria vesca
Source: MapMan bin assignment (PLAZA 5.0)

Genes assigned to this bin (3):
- FvH4_2g14240
- FvH4_2g31470
- FvH4_7g32221

MapMan bin: RNA processing > pre-mRNA splicing > spliceosome-associated non-snRNP factor activities > splicing factor (NSR)
Identifier: 16.2.6.6
Parent bin: RNA processing > pre-mRNA splicing > spliceosome-associated non-snRNP factor activities
